Organism: Streptococcus oralis subsp. oralis. Proteins placed by automatic annotation (unreviewed entries).

Member: ribonucleoside-diphosphate reductase (EC 1.17.4.1). Genes: B7712_06305 (A0A0F2D7E4), B7712_06310 (A0A1X1GQ99)
  a 2'-deoxyribonucleoside 5'-diphosphate + [thioredoxin]-disulfide + H2O = a ribonucleoside 5'-diphosphate + [thioredoxin]-dithiol [RHEA:23252]

Pathway: DNA replication (genetic information processing) in Streptococcus oralis subsp. oralis.
